Aromatic amino acid biosynthesis in Chthonomonas calidirosea T49

Genome GCF_000427095.1 (Other_Bacteria); 17 of 23 orthologous groups present.

- AroGA, 3-deoxy-D-arabino-heptulosonate 7-phosphate (DAHP) synthase (COG2876; EC 2.5.1.54): CCALI_RS05090 (WP_016482406.1, 343 aa), CCALI_RS12205 (WP_016483782.1, 340 aa), CCALI_RS12465 (WP_016483833.1, 340 aa)
- AroB, 3-dehydroquinate synthetase (COG0337; EC 4.2.3.4): CCALI_RS03920 (WP_016482176.1, 380 aa)
- AroQ, 3-dehydroquinate dehydratase (COG0757; EC 4.2.1.10): CCALI_RS11770 (WP_016483708.1, 150 aa)
- AroE, Shikimate 5-dehydrogenase (COG0169; EC 1.1.1.25): CCALI_RS05875 (WP_016482556.1, 291 aa)
- AroK, Shikimate kinase (COG0703; EC 2.7.1.71): CCALI_RS03915 (WP_016482175.1, 193 aa)
- AroA, 5-enolpyruvylshikimate-3-phosphate synthase (COG0128; EC 2.5.1.19): CCALI_RS06685 (WP_016482713.1, 436 aa)
- AroC, Chorismate synthase (COG0082; EC 4.2.3.5): CCALI_RS03910 (WP_016482174.1, 396 aa)
- PheA, Chorismate mutase (COG1605; EC 5.4.99.5): CCALI_RS09130 (WP_016483197.1, 354 aa)
- PheA2, Prephenate dehydratase (COG0077; EC 4.2.1.51): CCALI_RS09130 (WP_016483197.1, 354 aa)
- TyrA, Prephenate dehydrogenase (COG0287; EC 1.3.1.12): CCALI_RS12470 (WP_016483834.1, 275 aa)
- TrpE, Anthranilate/para-aminobenzoate synthases component I (COG0147): CCALI_RS04485 (WP_016482288.1, 502 aa)
- PabA, Anthranilate/para-aminobenzoate synthase component II (glutamine amidotransferase) (COG0512): CCALI_RS06000 (WP_016482579.1, 187 aa)
- TrpD, Anthranilate phosphoribosyltransferase glycosyltransferase domain (COG0547; EC 2.4.2.18): CCALI_RS13900 (WP_016484099.1, 345 aa)
- TrpF, Phosphoribosylanthranilate isomerase (COG0135; EC 5.3.1.24): CCALI_RS02815 (WP_016481960.1, 219 aa)
- TrpC, Indole-3-glycerol phosphate synthase (COG0134; EC 4.1.1.48): CCALI_RS13895 (WP_016484098.1, 261 aa)
- TrpA, Tryptophan synthase alpha chain (COG0159; EC 4.2.1.20): CCALI_RS13160 (WP_016483963.1, 267 aa)
- TrpB, Tryptophan synthase beta chain (COG0133; EC 4.2.1.20): CCALI_RS13165 (WP_016483964.1, 406 aa)
Not found in this genome: AroG1 (COG0722), AroG2 (COG3200), AroD (COG0710), AroK2 (COG1685), AroH (COG4401), TrpB2 (COG1350)
